# Vibrio cholerae infection - Methylovulum psychrotolerans
KEGG pathway mpsy05110
Organism: Methylovulum psychrotolerans (Prokaryotes > Bacteria > other Gammaproteobacteria > Methylovulum)
Derived from the reference map by orthology, which does not show that the pathway is active here.
Class: Human Diseases > Infectious disease: bacterial

Genes:
CEK71_20975: Zonular occludens toxin [K10954]
CEK71_21530: hypothetical protein [K10954]
